Organism: Leptospira congkakensis. Proteins placed by automatic annotation (unreviewed entries).

Member: starch synthase (EC 2.4.1.21). Genes: glgA (EHQ69_08375, A0A4Z1AFD1)
  [(1->4)-alpha-D-glucosyl](n) + ADP-alpha-D-glucose = [(1->4)-alpha-D-glucosyl](n+1) + ADP + H(+) [RHEA:18189]

Pathway: glycogen biosynthesis (glycan biosynthesis) in Leptospira congkakensis.
